# Tp6g23010 targets

Organism: Thellungiella parvula
Source: PlantRegMap
Method: promoter motif matches that lie in conserved elements or pass the FunTFBS conservation filter

Targets with a functional binding site (FunTFBS) (8):
Tp1g39050 Tp2g25780 Tp3g06520 Tp3g06530 Tp3g13780 Tp5g33680 Tp6g22470 Tp7g18470

Targets with a motif in a conserved element (51):
Tp1g05950, Tp1g14600, Tp1g20330, Tp1g23560, Tp1g30260, Tp2g00580, Tp2g09580, Tp2g09630, Tp2g12370, Tp2g20770, Tp2g23540, Tp2g24430, Tp2g26710, Tp2g26760, Tp2g28190, Tp2g29410, Tp3g03350, Tp3g05710, Tp3g10490, Tp3g14570, Tp3g16110, Tp3g16240, Tp3g21070, Tp4g28070, Tp5g06570,
Tp5g10180, Tp5g12040, Tp5g24920, Tp5g25000, Tp5g30800, Tp5g34140, Tp5g35170, Tp6g05330, Tp6g18620, Tp6g19630, Tp6g19990, Tp6g20000, Tp6g20420, Tp6g29450, Tp6g34920, Tp6g37590, Tp6g38190, Tp7g04930, Tp7g10090, Tp7g11950, Tp7g17070, Tp7g23570, Tp7g23580, Tp7g30100, Tp7g30200,
Tp7g30700
